A KEGG organism pathway
Organism: Cedecea neteri SSMD04 (Prokaryotes > Bacteria > Enterobacteria > Cedecea)
Projected from a reference pathway through KEGG orthologs, so not all of it need apply to this organism.

Reactions:
* Palmitoyl-CoA => Hexadecanoic acid. Palmitoyl-CoA + H2O <=> CoA + Hexadecanoic acid (R01274, EC 3.1.2.2, 3.1.2.20, 3.1.2.-). Catalysed by acyl-CoA thioesterase I: JT31_18295; acyl-CoA thioesterase II: JT31_07345; acyl-CoA thioesterase: JT31_23050.

The pathway described above: Biosynthesis of unsaturated fatty acids - Cedecea neteri SSMD04
KEGG pathway cnt01040
Class: Metabolism > Lipid metabolism
